MapMan bin: RNA processing > RNA modification > adenosine deamination > TAD2-TAD3 tRNA adenosine deaminase complex
Species: Actinidia chinensis
Database: MapMan bin assignment (PLAZA 5.0)
Identifier: 16.5.1.2
Parent bin: RNA processing > RNA modification > adenosine deamination
Child terms with annotated genes: RNA processing > RNA modification > adenosine deamination > TAD2-TAD3 tRNA adenosine deaminase complex > component TAD3 (1)

RNA processing > RNA modification > adenosine deamination > TAD2-TAD3 tRNA adenosine deaminase complex > component TAD3 (1):
- Actinidia29363
